Organism: Staphylococcus saprophyticus subsp. saprophyticus ATCC 15305 = NCTC 7292. Proteins placed by automatic annotation (unreviewed entries).

Member: aconitate hydratase (EC 4.2.1.3); 2-methylisocitrate dehydratase (EC 4.2.1.99). Genes: SSP1408 (Q49XE4)
  citrate = D-threo-isocitrate [RHEA:10336]
  (2S,3R)-3-hydroxybutane-1,2,3-tricarboxylate = 2-methyl-cis-aconitate + H2O [RHEA:17941]

Pathway: propanoate degradation (organic acid metabolism) in Staphylococcus saprophyticus subsp. saprophyticus ATCC 15305 = NCTC 7292.
